A KEGG organism pathway
Organism: Mycobacterium lacus (Prokaryotes > Bacteria > Actinomycetota > Mycobacterium)
Derived from the reference map by orthology, which does not show that the pathway is active here.
Only part of this genome's gene assignments is listed here.

Genes
- prcA (MLAC_20930): proteasome subunit alpha [K03432; EC 3.4.25.1]
- prcB (MLAC_20940): proteasome subunit beta [K03433; EC 3.4.25.1]
- mpa (MLAC_21000): proteasome-associated ATPase [K13527]

This pathway is Proteasome - Mycobacterium lacus.
KEGG pathway mlj03050
Class: Genetic Information Processing > Folding, sorting and degradation

The proteasome is a protein-destroying apparatus involved in many essential cellular functions, such as regulation of cell cycle, cell differentiation, signal transduction pathways, antigen processing for appropriate immune responses, stress signaling, inflammatory responses, and apoptosis. It is capable of degrading a variety of cellular proteins in a rapid and timely fashion and most substrate proteins are modified by ubiquitin before their degradation by the proteasome. The proteasome is a large protein complex consisting of a proteolytic core called the 20S particle and ancillary factors that regulate its activity in various ways. The most common form is the 26S proteasome containing one 20S core particle and two 19S regulatory particles that enable the proteasome to degrade ubiquitinated proteins by an ATP-dependent mechanism. Another form is the immunoproteasome containing two 11S regulatory particles, PA28 alpha and PA28 beta, which are induced by interferon gamma under the conditions of intensified immune response. Other regulatory particles include PA28 gamma and PA200. Although PA28 gamma also belongs to a family of activators of the 20S proteasome, it is localized within the nucleus and forms a homoheptamer. PA28 gamma has been implicated in the regulation of cell cycle progression and apoptosis. PA200 has been identified as a large nuclear protein that stimulates proteasomal hydrolysis of peptides.
